Gut microbiome atlas model msp_1329: Alanine, aspartate and glutamate metabolism
Organism: Veillonella tobetsuensis (metagenomic species pangenome msp_1329)
15 reactions.
The model file names no subsystems; reactions are grouped by the subsystem or pathway that their identifiers have in BiGG, VMH, KEGG or MetaCyc, so a group may be only a fragment of its pathway.

1. 2-Oxoglutaramate amidohydrolase, EC 3.5.1.3
   H2O + 2-Oxoglutaramate -> NH3 + 2-Oxoglutarate  (cytosol)

2. L-Glutamate:NADP+ oxidoreductase (transaminating), EC 1.4.1.13
   NADPH + 2-Oxoglutarate + L-Glutamine + H+ -> NADP + 2 L-Glutamate  (cytosol)

3. L-Glutamate:ammonia ligase (ADP-forming), EC 6.3.1.2
   ATP + NH3 + L-Glutamate -> ADP + Phosphate + L-Glutamine + H+  (cytosol)

4. L-Glutamine amidohydrolase, EC 3.5.1.2, 3.5.1.38, 6.3.5.5
   H2O + L-Glutamine -> NH3 + L-Glutamate  (cytosol)

5. L-Aspartate:2-oxoglutarate aminotransferase, EC 2.6.1.1
   2-Oxoglutarate + L-Aspartate <-> L-Glutamate + Oxaloacetate  (cytosol)

6. 4-Aminobutanoate:2-oxoglutarate aminotransferase, EC 2.6.1.19
   2-Oxoglutarate + GABA <-> L-Glutamate + 4-Oxobutanoate  (cytosol)

7. L-aspartate:L-glutamine amido-ligase (AMP-forming), EC 6.3.5.4
   H2O + ATP + L-Aspartate + L-Glutamine -> PPi + AMP + L-Glutamate + L-Asparagine  (cytosol)

8. L-Asparagine amidohydrolase, EC 3.5.1.1, 3.5.1.38
   H2O + L-Asparagine -> NH3 + L-Aspartate  (cytosol)

9. L-Aspartate ammonia-lyase, EC 3.5.1.38, 4.3.1.1
   L-Aspartate -> NH3 + Fumarate  (cytosol)

10. L-Citrulline:L-aspartate ligase (AMP-forming), EC 6.3.4.5
   ATP + L-Aspartate + Citrulline <-> PPi + AMP + L-Argininosuccinate  (cytosol)

11. N-(L-Argininosuccinate) arginie-lyase, EC 4.3.2.1
   L-Argininosuccinate -> L-Arginine + Fumarate  (cytosol)

12. L-Glutamine:D-fructose-6-phosphate aminotransferase (hexose, EC 2.6.1.16
   L-Glutamine + D-fructose-6-phosphate -> L-Glutamate + D-Glucosamine phosphate  (cytosol)

13. L-Glutamate:NAD+ oxidoreductase (deaminating), EC 1.4.1.2, 1.4.1.3, 1.4.1.4
   NADH + NH3 + 2-Oxoglutarate + H+ -> H2O + NAD + L-Glutamate  (cytosol)

14. L-Glutamate:NADP+ oxidoreductase (deaminating), EC 1.4.1.3, 1.4.1.4
   NADPH + NH3 + 2-Oxoglutarate + H+ -> H2O + NADP + L-Glutamate  (cytosol)

15. 2-Oxosuccinamate amidohydrolase, EC 3.5.1.3
   H2O + 2-Oxosuccinamate -> NH3 + Oxaloacetate  (cytosol)